MapMan bin: Cell cycle organisation > mitosis and meiosis > meiotic recombination > meiotic double strand break initiation > meiotic topoisomerase-VI complex
Species: Glycine max
Database: MapMan bin assignment (PLAZA 5.0)
Identifier: 13.3.5.2.1
Parent bin: Cell cycle organisation > mitosis and meiosis > meiotic recombination > meiotic double strand break initiation
Child terms with annotated genes: Cell cycle organisation > mitosis and meiosis > meiotic recombination > meiotic double strand break initiation > meiotic topoisomerase-VI complex > component a/SPO11 (2); Cell cycle organisation > mitosis and meiosis > meiotic recombination > meiotic double strand break initiation > meiotic topoisomerase-VI complex > component b/MTOP6b (2); Cell cycle organisation > mitosis and meiosis > meiotic recombination > meiotic double strand break initiation > meiotic topoisomerase-VI complex > accessory component MIDGET (2); Cell cycle organisation > mitosis and meiosis > meiotic recombination > meiotic double strand break initiation > meiotic topoisomerase-VI complex > accessory component RHL1 (2)

Cell cycle organisation > mitosis and meiosis > meiotic recombination > meiotic double strand break initiation > meiotic topoisomerase-VI complex > component a/SPO11 (2):
LOC100784732, LOC100813920

Cell cycle organisation > mitosis and meiosis > meiotic recombination > meiotic double strand break initiation > meiotic topoisomerase-VI complex > component b/MTOP6b (2):
Glyma.02G035501, LOC100790078

Cell cycle organisation > mitosis and meiosis > meiotic recombination > meiotic double strand break initiation > meiotic topoisomerase-VI complex > accessory component MIDGET (2):
- LOC100795660 (DNA-binding protein BIN4)
- LOC100812582 (DNA-binding protein BIN4)

Cell cycle organisation > mitosis and meiosis > meiotic recombination > meiotic double strand break initiation > meiotic topoisomerase-VI complex > accessory component RHL1 (2):
- LOC100817620 (DNA-binding protein RHL1)
- LOC100800543 (DNA-binding protein RHL1)
